EMBL GEMs Pseudomonas syringae pv tomato str DC3000: Murein Biosynthesis
Organism: Pseudomonas syringae pv tomato str DC3000
12 reactions and 9 genes.
The model file names no subsystems; reactions are grouped by the subsystem or pathway that their identifiers have in BiGG, VMH, KEGG or MetaCyc, so a group may be only a fragment of its pathway.

1. Murein D,D-carboxypeptidase (murein5p3p) (periplasm), EC 3.4.16.4
   H2O + Two linked disacharide pentapeptide and tripeptide murein units (uncrosslinked, middle of chain) => D-Alanine + Two linked disacharide tetrapeptide and tripeptide murein units (uncrosslinked, middle of chain)  (periplasm)
   Genes: NP_792133.1 or NP_794555.1

2. Murein L,D-carboxypeptidase (murein4p3p) (periplasm), EC 3.4.17.13
   H2O + Two linked disacharide tetrapeptide and tripeptide murein units (uncrosslinked, middle of chain) => D-Alanine + Two linked disacharide tripeptide murein units (uncrosslinked, middle of chain)  (periplasm)

3. Murein polymerizing transglycosylase
   2 Undecaprenyl-diphospho-N-acetylmuramoyl-(N-acetylglucosamine)-L-ala-D-glu-meso-2,6-diaminopimeloyl-D-ala-D-ala [cytosol] => 2 H+ [cytosol] + 2 Undecaprenyl diphosphate [cytosol] + Two linked disacharide pentapeptide murein units (uncrosslinked, middle of chain) [periplasm]
   Genes: NP_790816.1 or NP_794581.1 or NP_794865.1 or (NP_790651.1 and NP_790816.1) or (NP_790651.1 and NP_794581.1) or (NP_790651.1 and NP_794865.1)

4. Murein crosslinking transpeptidase 1A:(A2pm->D-ala) (periplasm)
   Two linked disacharide pentapeptide murein units (uncrosslinked, middle of chain) => D-Alanine + Two disacharide linked murein units, pentapeptide crosslinked tetrapeptide (A2pm->D-ala) (middle of chain)  (periplasm)
   Genes: NP_790816.1 or NP_794168.1 or NP_794559.1 or NP_794865.1

5. Murein D,D-carboxypeptidase (murein5px4p) (periplasm), EC 3.4.16.4
   H2O + Two disacharide linked murein units, pentapeptide crosslinked tetrapeptide (A2pm->D-ala) (middle of chain) => D-Alanine + Two disacharide linked murein units, tetrapeptide corsslinked tetrapeptide (A2pm->D-ala) (middle of chain)  (periplasm)
   Genes: NP_792133.1 or NP_794555.1

6. Murein L,D-carboxypeptidase (murein5px4p) (periplasm), EC 3.4.17.13
   H2O + Two disacharide linked murein units, pentapeptide crosslinked tetrapeptide (A2pm->D-ala) (middle of chain) => D-Alanyl-D-alanine + Two disacharide linked murein units, tripeptide crosslinked tetrapeptide (A2pm->D-ala) (middle of chain)  (periplasm)

7. Murein crosslinking transpeptidase 1B:(A2pm->A2pm) (periplasm)
   Two linked disacharide pentapeptide murein units (uncrosslinked, middle of chain) => D-Alanyl-D-alanine + Two disacharide linked murein units, pentapeptide corsslinked tripeptide (A2pm->A2pm) (middle of chain)  (periplasm)
   Genes: NP_790816.1 or NP_794865.1

8. Murein D,D-carboxypeptidase (murein5p5p) (periplasm), EC 3.4.16.4
   H2O + Two linked disacharide pentapeptide murein units (uncrosslinked, middle of chain) => D-Alanine + Two linked disacharide pentapeptide and tetrapeptide murein units (uncrosslinked, middle of chain)  (periplasm)
   Genes: NP_792133.1 or NP_794555.1

9. Murein D,D-carboxypeptidase (murein5p4p) (periplasm), EC 3.4.16.4
   H2O + Two linked disacharide pentapeptide and tetrapeptide murein units (uncrosslinked, middle of chain) => D-Alanine + Two linked disacharide tetrapeptide murein units (uncrosslinked, middle of chain)  (periplasm)
   Genes: NP_792133.1 or NP_794555.1

10. Murein polymerizing transglycosylase 2 (three linked units)
   Undecaprenyl-diphospho-N-acetylmuramoyl-(N-acetylglucosamine)-L-ala-D-glu-meso-2,6-diaminopimeloyl-D-ala-D-ala [cytosol] + Two linked disacharide pentapeptide murein units (uncrosslinked, middle of chain) [periplasm] => H+ [cytosol] + Undecaprenyl diphosphate [cytosol] + Three linked disacharide pentapeptide murein units (uncrosslinked, middle of chain) [periplasm]
   Genes: NP_790280.1 or NP_790816.1 or NP_794581.1 or NP_794865.1 or (NP_790651.1 and NP_790816.1) or (NP_790651.1 and NP_794581.1) or (NP_790651.1 and NP_794865.1)

11. Murein crosslinking transpeptidase 1A:(A2pm->D-ala) (periplasm)
   Three linked disacharide pentapeptide murein units (uncrosslinked, middle of chain) => 2 D-Alanine + Three disacharide linked murein units (pentapeptide crosslinked tetrapeptide (A2pm->D-ala) tetrapeptide corsslinked tetrapeptide (A2pm->D-ala)) (middle of chain)  (periplasm)
   Genes: NP_790816.1 or NP_794168.1 or NP_794559.1 or NP_794865.1

12. Murein D,D-carboxypeptidase (murein5px4px4p) (periplasm), EC 3.4.16.4
   H2O + Three disacharide linked murein units (pentapeptide crosslinked tetrapeptide (A2pm->D-ala) tetrapeptide corsslinked tetrapeptide (A2pm->D-ala)) (middle of chain) => D-Alanine + Three disacharide linked murein units (tetrapeptide crosslinked tetrapeptide (A2pm->D-ala) & tetrapeptide corsslinked tetrapeptide (A2pm->D-ala)) (middle of chain)  (periplasm)
   Genes: NP_792133.1 or NP_794555.1